FAD biosynthesis in Bacteroides pyogenes

Class: Cofactor biosynthesis. Proteins placed by automatic annotation (unreviewed entries).

Sub-pathway: FAD from FMN
Step 1 of 1: FAD synthase (EC 2.7.7.2); riboflavin kinase (EC 2.7.1.26). Genes: ribF (FNJ60_11410, A0A5D3EAP5)
  FMN + ATP + H(+) = FAD + diphosphate [RHEA:17237]
  riboflavin + ATP = FMN + ADP + H(+) [RHEA:14357]
